Organism: Tripterygium wilfordii
Source: MapMan bin assignment (PLAZA 5.0)

Subgroup 1 (2):
TWI23G0808, TWI59G0730

Subgroup 2 (2):
TWI23G0818, TWI14G1342

Subgroup 3 (5):
TWI38G0108, TWI38G0720, TWI39G0037, TWI59G1400, TWI63G0650

Subgroup 4 (6):
TWI14G0634, TWI59G0816, TWI60G1702, TWI74G0827, TWI77G0239, TWI81G0934

MapMan bin: Protein homeostasis > autophagy > phagophore expansion > ATG8-binding cargo receptor activities
Identifier: 19.3.3.1
Parent bin: Protein homeostasis > autophagy > phagophore expansion
Child terms with annotated genes: Protein homeostasis > autophagy > phagophore expansion > ATG8-binding cargo receptor activities > cargo receptor protein (ATI1/2) (2); Protein homeostasis > autophagy > phagophore expansion > ATG8-binding cargo receptor activities > cargo receptor protein (NBR1) (2); Protein homeostasis > autophagy > phagophore expansion > ATG8-binding cargo receptor activities > cargo receptor protein (ATI3) (5); Protein homeostasis > autophagy > phagophore expansion > ATG8-binding cargo receptor activities > cargo receptor protein (PUX7/8/9/13) (6)
